Organism: Mucilaginibacter ginsenosidivorax. Proteins placed by automatic annotation (unreviewed entries).

Sub-pathway: FMN from riboflavin (ATP route)
Step 1 of 1: riboflavin kinase (EC 2.7.1.26); FAD synthase (EC 2.7.7.2). Genes: FSB76_09515 (A0A5B8VXM2)
  riboflavin + ATP = FMN + ADP + H(+) [RHEA:14357]
  FMN + ATP + H(+) = FAD + diphosphate [RHEA:17237]

Pathway: FMN biosynthesis (cofactor biosynthesis) in Mucilaginibacter ginsenosidivorax.
